Pathway: Ubiquitin mediated proteolysis - Syngnathoides biaculeatus (alligator pipefish)
KEGG pathway sbia04120
Organism: Syngnathoides biaculeatus (alligator pipefish) (Eukaryotes > Animals > Fishes > other Teleostei)
The steps and any description are KEGG's general ones. This genome's genes are matched to them by orthology.
Class: Genetic Information Processing > Folding, sorting and degradation

[Genes]
* uba52 (133503060): ubiquitin-large subunit ribosomal protein L40e [K02927]
* rps27a (133509477): ubiquitin-40S ribosomal protein S27a [K02977]
* skp1 (133492102): S-phase kinase-associated protein 1 [K03094]
* traf6 (133498402): TNF receptor-associated factor 6 [K03175; EC 2.3.2.27]
* uba1 (133496717): ubiquitin-like modifier-activating enzyme 1 isoform X1 [K03178; EC 6.2.1.45]
* 133492509: cullin 1 [K03347]
* anapc1 (133509871): anaphase-promoting complex subunit 1 [K03348]
* anapc2 (133514411): anaphase-promoting complex subunit 2 [K03349]
* cdc27 (133514219): cell division cycle protein 27 homolog isoform X1 [K03350]
* anapc4 (133503526): anaphase-promoting complex subunit 4 [K03351]
* anapc5 (133499775): anaphase-promoting complex subunit 5 [K03352]
* cdc16 (133512044): cell division cycle protein 16 homolog isoform X1 [K03353]
* anapc7 (133499098): anaphase-promoting complex subunit 7 [K03354]
* anapc10 (133494930): anaphase-promoting complex subunit 10 [K03357]
* anapc11 (133506642): anaphase-promoting complex subunit 11 [K03358]
* cdc26 (133490526): anaphase-promoting complex subunit 12 [K03359]
* fbxw11a (133508383): F-box and WD-40 domain protein 1/11 [K03362]
* cdc20 (133511026): cell division cycle 20, cofactor of APC complex [K03363]
* rbx1 (133514858): E3 ubiquitin-protein ligase RBX1 [K03868; EC 2.3.2.32]
* cul3b (133505337): cullin 3 [K03869]
* 133511418: cullin 3 [K03869]
* cul2 (133492459): cullin 2 [K03870]
* vhl (133507889): von Hippel-Lindau disease tumor supressor [K03871]
* 133492657: elongin-C [K03872]
* elob (133495708): elongin-B [K03873]
* skp2 (133490576): F-box and leucine-rich repeat protein 1 (S-phase kinase-associated protein 2) [K03875]
* siah1 (133501756): E3 ubiquitin-protein ligase SIAH1 [K04506; EC 2.3.2.27]
* 133491263: ubiquitin-conjugating enzyme E2 L3 [K04552; EC 2.3.2.23]
* ube2l3b (133499232): ubiquitin-conjugating enzyme E2 L3 [K04552; EC 2.3.2.23]
* ube2j2 (133507999): ubiquitin-conjugating enzyme E2 J2 [K04554; EC 2.3.2.23]
* ube2g2 (133503012): ubiquitin-conjugating enzyme E2 G2 [K04555; EC 2.3.2.23]
* ube2ka (133508900): ubiquitin-conjugating enzyme (huntingtin interacting protein 2) [K04649; EC 2.3.2.23]
* 133506074: E3 ubiquitin-protein ligase SMURF2-like isoform X1 [K04678; EC 2.3.2.26]
* smurf2 (133514667): E3 ubiquitin-protein ligase SMURF2 [K04678; EC 2.3.2.26]
* smurf1 (133514737): E3 ubiquitin-protein ligase SMURF1 isoform X1 [K04678; EC 2.3.2.26]
* 133506569: suppressor of cytokine signaling 1 [K04694]
* socs1a (133514155): suppressor of cytokine signaling 1 [K04694]
* socs3b (133495249): suppressor of cytokine signaling 3 [K04696]
* 133514075: suppressor of cytokine signaling 3 [K04696]
* 133498489: E3 SUMO-protein ligase PIAS1-like isoform X1 [K04706; EC 2.3.2.-]
* pias1b (133502275): E3 SUMO-protein ligase PIAS1 isoform X1 [K04706; EC 2.3.2.-]
* 133491831: E3 ubiquitin-protein ligase CBL-like [K04707; EC 2.3.2.27]
* cbl (133505110): E3 ubiquitin-protein ligase CBL isoform X1 [K04707; EC 2.3.2.27]
* xiap (133509110): E3 ubiquitin-protein ligase XIAP [K04725; EC 2.3.2.27]
* wwp2 (133502022): NEDD4-like E3 ubiquitin-protein ligase WWP2 [K05630; EC 2.3.2.26]
* itchb (133490764): itchy E3 ubiquitin protein ligase b isoform X1 [K05632; EC 2.3.2.26]
* itcha (133507934): itchy E3 ubiquitin protein ligase a [K05632; EC 2.3.2.26]
* 133493073: NEDD4-like E3 ubiquitin-protein ligase WWP1 [K05633; EC 2.3.2.26]
* mdm2 (133493987): E3 ubiquitin-protein ligase Mdm2 isoform X1 [K06643; EC 2.3.2.27]
* ube2c (133507641): ubiquitin-conjugating enzyme E2 C [K06688; EC 2.3.2.23]
* 133495973: ubiquitin-conjugating enzyme E2 D2-like isoform X1 [K06689; EC 2.3.2.23]
* ube2d4 (133499776): ubiquitin-conjugating enzyme E2 D4 isoform X1 [K06689; EC 2.3.2.23]
* ube2d2 (133508990): ubiquitin-conjugating enzyme E2 D2 [K06689; EC 2.3.2.23]
* 133509403: ubiquitin-conjugating enzyme E2 D4-like [K06689; EC 2.3.2.23]
* 133513538: ubiquitin-conjugating enzyme E2 D3-like [K06689; EC 2.3.2.23]
* rhobtb4 (133499148): Rho-related BTB domain-containing protein 1/2 [K07868]
* 133499836: Rho-related BTB domain-containing protein 1/2 [K07868]
* 133495807: midline 1 [K08285; EC 2.3.2.27]
* mid1 (133512409): midline 1 [K08285; EC 2.3.2.27]
* 133491537: polyubiquitin-B [K08770]
* stub1 (133495731): E3 ubiquitin-protein ligase CHIP [K09561; EC 2.3.2.27]
* fbxo2 (133507867): F-box protein 2 [K10099]
* ddb2 (133502003): DNA damage-binding protein 2 [K10140]
* cop1 (133510381): E3 ubiquitin-protein ligase RFWD2 [K10143; EC 2.3.2.27]
* rchy1 (133499627): RING finger and CHY zinc finger domain-containing protein 1 [K10144; EC 2.3.2.27]
* 133505795: F-box/WD repeat-containing protein 7 [K10260]
* fbxw8 (133499796): F-box and WD-40 domain protein 8 [K10264]
* fbxo4 (133499783): F-box protein 4 [K10291]
* klhl13 (133491913): kelch-like protein 9/13 [K10447]
* si:rp71-68n21.9 (133511942): kelch-like protein 9/13 [K10447]
* keap1b (133506148): kelch-like protein 19 [K10456]
* keap1a (133513429): kelch-like protein 19 [K10456]
* ercc8 (133499936): DNA excision repair protein ERCC-8 [K10570]
* det1 (133502316): de-etiolated-1 [K10571]
* ube2a (133508569): ubiquitin-conjugating enzyme E2 A [K10573; EC 2.3.2.23]
* ube2al (133511846): ubiquitin-conjugating enzyme E2 A [K10573; EC 2.3.2.23]
* ube2b (133492103): ubiquitin-conjugating enzyme E2 B [K10574; EC 2.3.2.23]
* ube2g1b (133490725): ubiquitin-conjugating enzyme E2 G1 [K10575; EC 2.3.2.23]
* ube2g1a (133491557): ubiquitin-conjugating enzyme E2 G1 [K10575; EC 2.3.2.23]
* 133499102: ubiquitin-conjugating enzyme E2 G1 [K10575; EC 2.3.2.23]
* ube2h (133493730): ubiquitin-conjugating enzyme E2 H [K10576; EC 2.3.2.23]
* 133502324: ubiquitin-conjugating enzyme E2 H [K10576; EC 2.3.2.23]
* ube2ib (133495942): ubiquitin-conjugating enzyme E2 I [K10577]
* 133514492: ubiquitin-conjugating enzyme E2 I [K10577]
* ube2j1 (133497050): ubiquitin-conjugating enzyme E2 J1 [K10578; EC 2.3.2.23]
* ube2m (133514793): ubiquitin-conjugating enzyme E2 M [K10579; EC 2.3.2.34]
* ube2nb (133493785): ubiquitin-conjugating enzyme E2 N [K10580; EC 2.3.2.23]
* ube2na (133502052): ubiquitin-conjugating enzyme E2 N [K10580; EC 2.3.2.23]
* ube2o (133505700): ubiquitin-conjugating enzyme E2 O [K10581; EC 2.3.2.24]
* 133498128: ubiquitin-conjugating enzyme E2 Q [K10582; EC 2.3.2.23]
* ube2ql1 (133498909): ubiquitin-conjugating enzyme E2 Q [K10582; EC 2.3.2.23]
* 133502743: ubiquitin-conjugating enzyme E2 Q [K10582; EC 2.3.2.23]
* ube2s (133501247): ubiquitin-conjugating enzyme E2 S [K10583; EC 2.3.2.23]
* ube2z (133513985): ubiquitin-conjugating enzyme E2 Z [K10585; EC 2.3.2.23]
* birc6 (133509865): baculoviral IAP repeat-containing protein 6 (apollon) [K10586; EC 2.3.2.23]
* ube3a (133503701): ubiquitin-protein ligase E3 A [K10587; EC 2.3.2.26]
* 133509410: ubiquitin-protein ligase E3 A [K10587; EC 2.3.2.26]
* ube3b (133499081): ubiquitin-protein ligase E3 B [K10588; EC 2.3.2.26]
* ube3c (133492855): ubiquitin-protein ligase E3 C [K10589; EC 2.3.2.26]
* trip12 (133505221): E3 ubiquitin-protein ligase TRIP12 [K10590; EC 2.3.2.26]
* 133497874: E3 ubiquitin-protein ligase NEDD4-like isoform X1 [K10591; EC 2.3.2.26]
* huwe1 (133505679): E3 ubiquitin-protein ligase HUWE1 [K10592; EC 2.3.2.26]
* ubr5 (133500262): E3 ubiquitin-protein ligase EDD1 [K10593; EC 2.3.2.26]
* herc2 (133503697): E3 ubiquitin-protein ligase HERC2 [K10595; EC 2.3.2.26]
* ube4a (133505109): ubiquitin conjugation factor E4 A [K10596; EC 2.3.2.27]
* ube4b (133508156): ubiquitin conjugation factor E4 B [K10597; EC 2.3.2.27]
* ppil2 (133499184): peptidyl-prolyl cis-trans isomerase-like 2 [K10598; EC 5.2.1.8]
* prpf19 (133508929): pre-mRNA-processing factor 19 [K10599; EC 2.3.2.27]
* ubox5 (133499835): U-box domain-containing protein 5 [K10600; EC 2.3.2.27]
* syvn1 (133508277): E3 ubiquitin-protein ligase synoviolin [K10601; EC 2.3.2.27]
* 133501150: E3 ubiquitin-protein ligase NHLRC1 [K10602; EC 2.3.2.27]
* aire (133511031): autoimmune regulator [K10603]
* mgrn1b (133514804): E3 ubiquitin-protein ligase MGRN1 [K10604; EC 2.3.2.27]
* 133495174: breast cancer type 1 susceptibility protein homolog isoform X1 [K10605; EC 2.3.2.27]
* fancl (133510246): E3 ubiquitin-protein ligase FANCL [K10606; EC 2.3.2.27]
* trim32 (133490571): tripartite motif-containing protein 32 [K10607; EC 2.3.2.27]
* trim37 (133491745): tripartite motif-containing protein 37 [K10608; EC 2.3.2.27]
* cul4a (133498350): cullin-4A isoform X1 [K10609]
* cul4b (133508757): cullin-4B isoform X1 [K10609]
* ddb1 (133498433): DNA damage-binding protein 1 [K10610]
* rnf7 (133504806): RING-box protein 2 [K10611]
* 133492113: cullin 5 [K10612]
* herc4 (133509366): E3 ubiquitin-protein ligase HERC4 [K10615; EC 2.3.2.26]
* sae1 (133505285): ubiquitin-like 1-activating enzyme E1 A [K10684; EC 6.2.1.45]
* uba2 (133502058): ubiquitin-like 1-activating enzyme E1 B [K10685; EC 6.2.1.45]
* uba3 (133513503): NEDD8-activating enzyme E1 [K10686; EC 6.2.1.64]
* ube2wb (133492867): ubiquitin-conjugating enzyme E2 W [K10688; EC 2.3.2.23, 2.3.2.25]
* uba6 (133506675): ubiquitin-activating enzyme E1-like protein 2 [K10699; EC 6.2.1.45]
* anapc13 (133502537): anaphase-promoting complex subunit 13 [K12456]
* nedd4l (133490442): E3 ubiquitin-protein ligase NEDD4-like isoform X1 [K13305; EC 2.3.2.26]
* birc2 (133491595): baculoviral IAP repeat-containing protein 2/3 [K16060]
* birc7 (133496129): baculoviral IAP repeat-containing protein 7/8 [K16061]
* pias2 (133499205): E3 SUMO-protein ligase PIAS2 [K16063; EC 2.3.2.-]
* pias4a (133503725): E3 SUMO-protein ligase PIAS4 [K16065; EC 2.3.2.27]
* 133501530: ubiquitin-conjugating enzyme E2 E1 [K20217; EC 2.3.2.23]
* 133501531: ubiquitin-conjugating enzyme E2 E2 isoform X1 [K20217; EC 2.3.2.23]
* cblc (133500886): E3 ubiquitin-protein ligase CBL-C isoform X1 [K22518; EC 2.3.2.27]
* anapc15 (133505365): anaphase-promoting complex subunit 15 [K25228]
